Glycerol degradation via glycerol kinase pathway in Solirubrobacter pauli

Class: Polyol metabolism. Proteins placed by automatic annotation (unreviewed entries).

Sub-pathway: sn-glycerol 3-phosphate from glycerol
Step 1 of 1: glycerol kinase (EC 2.7.1.30). Genes: glpK (C8N24_6556, A0A660KWU4)
  glycerol + ATP = sn-glycerol 3-phosphate + ADP + H(+) [RHEA:21644]
